Organism: Alkalibacterium gilvum. Proteins placed by automatic annotation (unreviewed entries).

Member: galactokinase (EC 2.7.1.6). Genes: galK (SAMN04488113_13617, A0A1H6UWC4)
  alpha-D-galactose + ATP = alpha-D-galactose 1-phosphate + ADP + H(+) [RHEA:13553]
Member: UDP-glucose--hexose-1-phosphate uridylyltransferase (EC 2.7.7.12). Genes: galT (SAMN04488113_13618, A0A1H6URL9)
  alpha-D-galactose 1-phosphate + UDP-alpha-D-glucose = alpha-D-glucose 1-phosphate + UDP-alpha-D-galactose [RHEA:13989]
Member: UDP-glucose 4-epimerase (EC 5.1.3.2). Genes: SAMN04488113_102161 (A0A1H6RKV2)
  UDP-alpha-D-glucose = UDP-alpha-D-galactose [RHEA:22168]

Pathway: galactose metabolism (carbohydrate metabolism) in Alkalibacterium gilvum.
